AMP biosynthesis via de novo pathway in Streptomyces netropsis

Class: Purine metabolism. Proteins placed by automatic annotation (unreviewed entries).

Sub-pathway: AMP from IMP
Step 1 of 2: adenylosuccinate synthase (EC 6.3.4.4). Genes: purA (FHS38_003615, A0A445NB89)
  IMP + L-aspartate + GTP = N(6)-(1,2-dicarboxyethyl)-AMP + GDP + phosphate + 2 H(+) [RHEA:15753]
Step 2 of 2: adenylosuccinate lyase (EC 4.3.2.2). Genes: FHS38_005001 (A0A7W7LFU2)
  N(6)-(1,2-dicarboxyethyl)-AMP = fumarate + AMP [RHEA:16853]
  (2S)-2-[5-amino-1-(5-phospho-beta-D-ribosyl)imidazole-4-carboxamido]succinate = 5-amino-1-(5-phospho-beta-D-ribosyl)imidazole-4-carboxamide + fumarate [RHEA:23920]
